Organism: Zea mays Tzi8
Source: MaizeGDB_E2P2_Tzi8 E2P2 pathway table (computationally predicted pathway/genome database)

Reactions in order:
1. coenzyme A + oxalate + ATP => oxalyl-CoA + diphosphate + AMP (EC 6.2.1.8)
   enzyme: oxalate--CoA ligase, encoded by Zm00042ab107680, Zm00042ab382140, Zm00042ab422680
2. H+ + oxalyl-CoA => CO2 + formyl-CoA (EC 4.1.1.8)
   enzyme: oxalyl-CoA decarboxylase, encoded by Zm00042ab149970, Zm00042ab149980, Zm00042ab352180
3. H2O + formyl-CoA => H+ + formate + coenzyme A (EC 3.1.2.10)
   no enzyme is linked to this step in the database
4. formate + NAD+ => CO2 + NADH (EC 1.17.1.9)
   enzyme: formate dehydrogenase, encoded by Zm00042ab055460, Zm00042ab382330, Zm00042ab399730, Zm00042ab403950, Zm00042ab426600

Genes (11): Zm00042ab107680, Zm00042ab382140, Zm00042ab422680, Zm00042ab149970, Zm00042ab149980, Zm00042ab352180, Zm00042ab055460, Zm00042ab382330, Zm00042ab399730, Zm00042ab403950, Zm00042ab426600

The pathway described above is: oxalate degradation VI

Identifier: PWY-7985
Pathway class: Oxalate Degradation
Evidence in the reference record: computational

Summary (from the reference record of this pathway):
Oxalate is the most oxidized two-carbon compound. It is made in high concentrations by some plants and fungi and can reach high micromolar concentrations in soil. Oxalate is toxic to mammals but is metabolized by many bacteria and plants by various pathways. In high concentrations, it causes death in humans and animals because of its corrosive effects, while smaller amounts can cause various pathological disorders, including hyperoxaluria, calcium oxalate stones, pyridoxine deficiency, and even renal failure. In oxalate-accumulating plants, calcium oxalate crystal accumulation occurs in specialized idioblast cells. The crystals are thought to deter herbivore feeding [PMID 16514014] and may also serve a role in regulating free calcium levels [PMID 15862089]. EC 6.2.1.8, oxalate—CoA ligase, the key enzyme in this pathway, was originally reported from extracts of seeds from peas [PMID 13705596, 16655888] and eventually also from lupin, pumpkin and wheat germ [PMID 4288975]. The AAE3 gene that encodes the enzyme in Arabidopsis thaliana was discovered many years later. Assays with several carboxylic and fatty acids yielded very low activity, indicating that the enzyme is highly specific for oxalate. Two mutant strains were shown to have three-fold higher levels of oxalate compared with the wild type and to have reduced and delayed germination, indicating that the enzyme is required in Arabidopsis for oxalate degradation [PMID 22447686]. Studies of the orthologous enzyme from yeast suggested that the enzyme catalyzes the first step in an oxalate degradation pathway. Since no other oxalate degrading enzymes such as EC 4.1.1.2, oxalate decarboxylase, or EC 1.2.3.4, oxalate oxidase, have been found in yeast, the AAE3-dependent pathway of oxalate degradation may be the sole pathway of degrading oxalate to CO2 in yeast [PMID 24291261].
